RNA biosynthesis > organelle machinery > RNA polymerase activities > plastid-encoded RNA polymerase (PEP) complex > regulatory co-factor components > component TAC9
Panicum hallii, MapMan bin assignment (PLAZA 5.0)

Identifier: 15.6.1.2.3.3
Parent bin: RNA biosynthesis > organelle machinery > RNA polymerase activities > plastid-encoded RNA polymerase (PEP) complex > regulatory co-factor components

Genes assigned to this bin (1):
- Pahal.5G020500
